Sec pathway in Candidatus Walczuchella monophlebidarum

Genome GCF_000709555.1 (Bacteroidota); 3 of 9 orthologous groups present.

- SecA, Preprotein translocase subunit SecA (COG0653): FNIIJ_RS00625 (WP_051673238.1, 1031 aa)
- Srp, Signal recognition particle GTPase Srp/Ffh (COG0541): FNIIJ_RS00340 (WP_038436085.1, 129 aa), FNIIJ_RS00345 (WP_038436086.1, 74 aa)
- YidC, Membrane protein insertase Oxa1/YidC/SpoIIIJ (COG0706): FNIIJ_RS00130 (WP_038436048.1, 539 aa)
Not found in this genome: SecB (COG1952), SecE (COG0690), SecG (COG1314), SecY (COG0201), FtsY (COG0552), Oxa1 (COG1422)
